Prephenate biosynthesis in Tepidibacillus decaturensis

Class: Metabolic intermediate biosynthesis. Proteins placed by automatic annotation (unreviewed entries).

Sub-pathway: prephenate from chorismate
Step 1 of 1: chorismate mutase (EC 5.4.99.5); prephenate dehydratase (EC 4.2.1.51). Genes: U473_12195 (A0A135L6Y8)
  chorismate = prephenate [RHEA:13897]
  prephenate + H(+) = 3-phenylpyruvate + CO2 + H2O [RHEA:21648]
